One subsystem of AGORA2 Brachyspira aalborgi PC2777IV, a genome-scale metabolic model of Brachyspira aalborgi PC2777IV, version 2.01: 13 reactions and 19 genes.

reaction | equation | compartment | EC | gene rule | PMID
acetaldehyde dehydrogenase (acetylating) | Acetaldehyde + CoA + NAD+ <=> Acetyl-CoA + H+ + NADH | cytosol | 1.2.1.10 | Brachyspira_aalborgi_PC2777IV__.RAST.CDS.1435 | -
Acetyl-CoA:carbon-dioxide ligase (ADP-forming) | Acetyl-CoA + Carboxybiotin-carboxyl-carrier protein => Holocarboxylase (biotin covalent bound to Lys residue of apoC) + Malonyl-CoA | cytosol | 6.4.1.2 | Brachyspira_aalborgi_PC2777IV__.RAST.CDS.771 and Brachyspira_aalborgi_PC2777IV__.RAST.CDS.771 | -
Pyruvate-flavodoxin oxidoreductase (EC 1.2.7.-) | Acetyl-CoA + CO2 + Reduced ferredoxin <=> CoA + Oxidized ferredoxin + H+ + Pyruvate | cytosol | 1.2.7.1 | Brachyspira_aalborgi_PC2777IV__.RAST.CDS.512 or Brachyspira_aalborgi_PC2777IV__.RAST.CDS.513 or Brachyspira_aalborgi_PC2777IV__.RAST.CDS.513 or Brachyspira_aalborgi_PC2777IV__.RAST.CDS.512 | -
phosphotransacetylase | Acetyl-CoA + phosphate <=> Acetyl phosphate + CoA | cytosol | 2.3.1.8 | Brachyspira_aalborgi_PC2777IV__.RAST.CDS.593 | -
acetate kinase | Acetate + ATP <=> Acetyl phosphate + ADP | cytosol | 2.7.2.1 | Brachyspira_aalborgi_PC2777IV__.RAST.CDS.1412 | -
alcohol dehydrogenase (glycerol) | D-Glyceraldehyde + H+ + NADH <=> Glycerol + NAD+ | cytosol | 1.1.1.1 | Brachyspira_aalborgi_PC2777IV__.RAST.CDS.1422 or Brachyspira_aalborgi_PC2777IV__.RAST.CDS.1686 or Brachyspira_aalborgi_PC2777IV__.RAST.CDS.697 or Brachyspira_aalborgi_PC2777IV__.RAST.CDS.1435 | -
alcohol dehydrogenase (butanol) | butanol + NAD+ <=> Butanal + H+ + NADH | cytosol | 1.1.1.- | Brachyspira_aalborgi_PC2777IV__.RAST.CDS.617 and unknown gene | -
Dihydroxyacetone phosphotransferase | glycerone + Phosphoenolpyruvate => Dihydroxyacetone phosphate + Pyruvate | cytosol | 2.7.1.121 | Brachyspira_aalborgi_PC2777IV__.RAST.CDS.1109 or Brachyspira_aalborgi_PC2777IV__.RAST.CDS.1109 or Brachyspira_aalborgi_PC2777IV__.RAST.CDS.1109 or Brachyspira_aalborgi_PC2777IV__.RAST.CDS.1110 or Brachyspira_aalborgi_PC2777IV__.RAST.CDS.1109 or Brachyspira_aalborgi_PC2777IV__.RAST.CDS.1111 | -
L-Lactate dehydrogenase, irreversible | 2 Ferricytochrome c + L-lactate => 2 Ferrocytochrome C + 2 H+ + Pyruvate | cytosol | - | Brachyspira_aalborgi_PC2777IV__.RAST.CDS.2030 or Brachyspira_aalborgi_PC2777IV__.RAST.CDS.1175 or Brachyspira_aalborgi_PC2777IV__.RAST.CDS.567 or Brachyspira_aalborgi_PC2777IV__.RAST.CDS.729 | -
L-Lactate dehydrogenase (ubiquinone) | L-lactate + Ubiquinone-8 => Pyruvate + Ubiquinol-8 | cytosol | 1.1.2.3 | Brachyspira_aalborgi_PC2777IV__.RAST.CDS.2030 or Brachyspira_aalborgi_PC2777IV__.RAST.CDS.567 or Brachyspira_aalborgi_PC2777IV__.RAST.CDS.729 or Brachyspira_aalborgi_PC2777IV__.RAST.CDS.1175 | -
L-Lactate dehydrogenase (menaquinone) | L-lactate + Menaquinone 8 => Menaquinol 8 + Pyruvate | cytosol | 1.1.2.3 | Brachyspira_aalborgi_PC2777IV__.RAST.CDS.2030 or Brachyspira_aalborgi_PC2777IV__.RAST.CDS.729 or Brachyspira_aalborgi_PC2777IV__.RAST.CDS.567 or Brachyspira_aalborgi_PC2777IV__.RAST.CDS.1175 | -
Hydroxyacylglutathione Hydrolase | H2O + (R)-S-lactoylglutathionate(1-) => Reduced glutathione + H+ + D-lactate | cytosol | 3.1.2.6 | Brachyspira_aalborgi_PC2777IV__.RAST.CDS.1963 | -
Lactoylglutathione Lyase | Reduced glutathione + methylglyoxal => (R)-S-lactoylglutathionate(1-) | cytosol | 4.4.1.5 | Brachyspira_aalborgi_PC2777IV__.RAST.CDS.492 | -

Genes: Brachyspira_aalborgi_PC2777IV__.RAST.CDS.1435, Brachyspira_aalborgi_PC2777IV__.RAST.CDS.771, Brachyspira_aalborgi_PC2777IV__.RAST.CDS.1412, Brachyspira_aalborgi_PC2777IV__.RAST.CDS.1422, Brachyspira_aalborgi_PC2777IV__.RAST.CDS.1686, Brachyspira_aalborgi_PC2777IV__.RAST.CDS.697, Brachyspira_aalborgi_PC2777IV__.RAST.CDS.617, Brachyspira_aalborgi_PC2777IV__.RAST.CDS.1109, Brachyspira_aalborgi_PC2777IV__.RAST.CDS.1110, Brachyspira_aalborgi_PC2777IV__.RAST.CDS.1111, Brachyspira_aalborgi_PC2777IV__.RAST.CDS.1963, Brachyspira_aalborgi_PC2777IV__.RAST.CDS.492, Brachyspira_aalborgi_PC2777IV__.RAST.CDS.2030, Brachyspira_aalborgi_PC2777IV__.RAST.CDS.1175, Brachyspira_aalborgi_PC2777IV__.RAST.CDS.567, Brachyspira_aalborgi_PC2777IV__.RAST.CDS.729, Brachyspira_aalborgi_PC2777IV__.RAST.CDS.512, Brachyspira_aalborgi_PC2777IV__.RAST.CDS.513, Brachyspira_aalborgi_PC2777IV__.RAST.CDS.593

Subsystem: Pyruvate metabolism